Pathway: Lipoic acid metabolism - Porphyromonas crevioricanis
KEGG pathway pcre00785
Organism: Porphyromonas crevioricanis (Prokaryotes > Bacteria > Bacteroidota > Porphyromonas)
Derived from the reference map by orthology, which does not show that the pathway is active here.
Class: Metabolism > Metabolism of cofactors and vitamins

## Lipoic acid biosynthesis, plants and bacteria, octanoyl-ACP => dihydrolipoyl-E2/H (module M00881, complete in this genome)
(1) Octanoyl-[acp] => [Lipoyl-carrier protein E2]-N6-octanoyl-L-lysine. Octanoyl-[acp] + Lipoyl-carrier protein E2 <=> [Lipoyl-carrier protein E2]-N6-octanoyl-L-lysine + Acyl-carrier protein (R12427, EC 2.3.1.181). Catalysed by lipoyl(octanoyl) transferase: lipB (NCTC12858_00622).
(2) [Lipoyl-carrier protein E2]-N6-octanoyl-L-lysine => Enzyme N6-(dihydrolipoyl)lysine. [Lipoyl-carrier protein E2]-N6-octanoyl-L-lysine + [Fe-S] cluster scaffold protein carrying a [4Fe-4S]2+ cluster + 2 S-Adenosyl-L-methionine + 2 Reduced [2Fe-2S] ferredoxin + 8 H+ <=> Enzyme N6-(dihydrolipoyl)lysine + [Fe-S] cluster scaffold protein + 2 Hydrogen sulfide + 4 Fe2+ + 2 L-Methionine + 2 5'-Deoxyadenosine + 2 Oxidized [2Fe-2S] ferredoxin (R12423, EC 2.8.1.8). Catalysed by lipoyl synthase: lipA (NCTC12858_00328).
(3) From the substrate of step 1: Octanoyl-[acp] => [Glycine cleavage system H]-N6-octanoyl-L-lysine. Octanoyl-[acp] + Glycine cleavage system H <=> [Glycine cleavage system H]-N6-octanoyl-L-lysine + Acyl-carrier protein (R12428, EC 2.3.1.181). Catalysed by lipoyl(octanoyl) transferase: lipB.
(4) [Glycine cleavage system H]-N6-octanoyl-L-lysine => Dihydrolipoylprotein. [Glycine cleavage system H]-N6-octanoyl-L-lysine + [Fe-S] cluster scaffold protein carrying a [4Fe-4S]2+ cluster + 2 S-Adenosyl-L-methionine + 2 Reduced [2Fe-2S] ferredoxin + 8 H+ <=> Dihydrolipoylprotein + [Fe-S] cluster scaffold protein + 2 Hydrogen sulfide + 4 Fe2+ + 2 L-Methionine + 2 5'-Deoxyadenosine + 2 Oxidized [2Fe-2S] ferredoxin (R12424, EC 2.8.1.8). Catalysed by lipoyl synthase: lipA.

## Glycine cleavage system (module M00621, complete in this genome)
(1) Glycine + Lipoylprotein <=> [Protein]-S8-aminomethyldihydrolipoyllysine + CO2 (R03425, EC 1.4.4.2). Catalysed by glycine cleavage system P protein (glycine dehydrogenase): gcvP (NCTC12858_01187).
(2) [Protein]-S8-aminomethyldihydrolipoyllysine + Tetrahydrofolate <=> Dihydrolipoylprotein + 5,10-Methylenetetrahydrofolate + Ammonia (R04125, EC 2.1.2.10). Catalysed by glycine cleavage system T protein (aminomethyltransferase): gcvT (NCTC12858_01106).
(3) Dihydrolipoylprotein <=> Lipoylprotein. Dihydrolipoylprotein + NAD+ <=> Lipoylprotein + NADH + H+ (R03815, EC 1.8.1.4). Catalysed by dihydrolipoyl dehydrogenase: NCTC12858_01596.
(4) From the substrate of step 2: Glycine + Tetrahydrofolate => Ammonia + 5,10-Methylenetetrahydrofolate. Glycine + Tetrahydrofolate + NAD+ <=> 5,10-Methylenetetrahydrofolate + Ammonia + CO2 + NADH + H+ (R01221, EC 1.4.1.27). Catalysed by glycine cleavage system P protein (glycine dehydrogenase): gcvP; dihydrolipoyl dehydrogenase: NCTC12858_01596; glycine cleavage system T protein (aminomethyltransferase): gcvT; glycine cleavage system H protein: gcvH (NCTC12858_01852).

## Further reactions
Enzyme N6-(dihydrolipoyl)lysine <=> Enzyme N6-(lipoyl)lysine. Enzyme N6-(dihydrolipoyl)lysine + NAD+ <=> Enzyme N6-(lipoyl)lysine + NADH + H+ (R07618, EC 1.8.1.4). Catalysed by dihydrolipoyl dehydrogenase: NCTC12858_01596.

## Modules complete in this genome
Glycine cleavage system (M00621)
Pyruvate oxidation, pyruvate => acetyl-CoA (M00307)
Lipoic acid biosynthesis, plants and bacteria, octanoyl-ACP => dihydrolipoyl-E2/H (M00881)
